# Bathycoccus prasinos B518

Carbohydrate-active enzymes of this genome, by CAZy family (locus or protein name [GenBank protein]).
Taxonomy ID: 41875
Lineage: cellular organisms; Eukaryota; Viridiplantae; Chlorophyta; Mamiellophyceae; Mamiellales; Bathycoccaceae; Bathycoccus
Glycoside Hydrolases (GH) in 48 proteins; GlycosylTransferases (GT) in 174 proteins; Carbohydrate Esterases (CE) in 1 proteins; Auxiliary Activitys (AA) in 3 proteins; Carbohydrate-Binding Modules (CBM) in 22 proteins

GH2
  BATHY1_LOCUS1599 [CAL6308383.1]
GH5
  BATHY1_LOCUS2790 [CAL6338788.1]
  BATHY1_LOCUS1623 [CAL6309406.1]
  BATHY1_LOCUS6859 [CAL6436319.1]
  BATHY1_LOCUS2565 [CAL6333180.1]
GH13
  BATHY1_LOCUS1186 (fragment) [CAL6298590.1]
  BATHY1_LOCUS6608 (fragment) [CAL6430302.1]
  BATHY1_LOCUS3790 [CAL6362931.1]
GH14
  BATHY1_LOCUS3454 [CAL6354782.1]
  BATHY1_LOCUS7436 [CAL6447089.1]
  BATHY1_LOCUS7247 [CAL6444631.1]
GH16
  BATHY1_LOCUS5789 [CAL6410856.1]
GH18
  BATHY1_LOCUS2188 [CAL6323984.1]
GH28
  BATHY1_LOCUS3094 [CAL6346093.1]
GH31
  BATHY1_LOCUS3423 [CAL6353676.1]
  BATHY1_LOCUS3285 [CAL6350533.1]
  BATHY1_LOCUS6042 [CAL6416844.1]
GH33
  BATHY1_LOCUS5104 [CAL6394248.1]
  BATHY1_LOCUS7058 [CAL6440419.1]
  BATHY1_LOCUS2315 (fragment) [CAL6327136.1]
  BATHY1_LOCUS290 (fragment) [CAL6275806.1]
GH36
  BATHY1_LOCUS5323 (fragment) [CAL6399415.1]
GH37
  BATHY1_LOCUS4542 [CAL6380453.1]
GH47
  BATHY1_LOCUS1179 (fragment) [CAL6298436.1]
  BATHY1_LOCUS4315 (fragment) [CAL6375129.1]
  BATHY1_LOCUS2680 [CAL6336060.1]
  BATHY1_LOCUS1167 [CAL6298227.1]
GH77
  BATHY1_LOCUS1692 [CAL6311469.1]
GHnc
  BATHY1_LOCUS2072 [CAL6321294.1]
  BATHY1_LOCUS1486 [CAL6305512.1]
  BATHY1_LOCUS4099 [CAL6370148.1]
  BATHY1_LOCUS2976 [CAL6343288.1]
  BATHY1_LOCUS3102 [CAL6346285.1]
  BATHY1_LOCUS6727 [CAL6433592.1]
  BATHY1_LOCUS711 [CAL6286825.1]
  BATHY1_LOCUS1815 [CAL6315221.1]
  BATHY1_LOCUS4721 [CAL6385095.1]
  BATHY1_LOCUS2089 [CAL6321686.1]
  BATHY1_LOCUS2074 [CAL6321327.1]
  BATHY1_LOCUS5681 [CAL6408242.1]
  BATHY1_LOCUS6978 [CAL6438819.1]
  BATHY1_LOCUS4608 [CAL6382229.1]
GT1
  BATHY1_LOCUS3647 (fragment) [CAL6359356.1]
  BATHY1_LOCUS470 [CAL6281181.1]
GT2
  BATHY1_LOCUS2989 [CAL6343571.1]
  BATHY1_LOCUS3360 (fragment) [CAL6352204.1]
  BATHY1_LOCUS3304 [CAL6350962.1]
  BATHY1_LOCUS5713 (fragment) [CAL6409008.1]
  BATHY1_LOCUS3265 [CAL6350044.1]
  BATHY1_LOCUS4010 [CAL6367891.1]
  BATHY1_LOCUS423 [CAL6280090.1]
  BATHY1_LOCUS777 [CAL6288545.1]
GT4
  BATHY1_LOCUS4913 [CAL6389501.1]
  BATHY1_LOCUS6747 [CAL6433996.1]
  BATHY1_LOCUS387 [CAL6278233.1]
  BATHY1_LOCUS1617 (fragment) [CAL6309113.1]
  BATHY1_LOCUS1617 [CAL6309137.1]
  BATHY1_LOCUS3632 [CAL6358994.1]
  BATHY1_LOCUS1380 [CAL6302867.1]
  BATHY1_LOCUS5936 [CAL6414322.1]
  BATHY1_LOCUS1617 (fragment) [CAL6309089.1]
  BATHY1_LOCUS6232 [CAL6421716.1]
GT5
  BATHY1_LOCUS2369 [CAL6328487.1]
  BATHY1_LOCUS5399 [CAL6401207.1]
  BATHY1_LOCUS2245 [CAL6325348.1]
  BATHY1_LOCUS7275 [CAL6445146.1]
GT8
  BATHY1_LOCUS4956 [CAL6390537.1]
GT20
  BATHY1_LOCUS2940 [CAL6342414.1]
  BATHY1_LOCUS6371 [CAL6424982.1]
GT21
  BATHY1_LOCUS1432 (fragment) [CAL6304057.1]
GT22
  BATHY1_LOCUS5166 (fragment) [CAL6395725.1]
  BATHY1_LOCUS1211 [CAL6299053.1]
  BATHY1_LOCUS4193 (fragment) [CAL6372326.1]
GT24
  BATHY1_LOCUS2842 [CAL6340014.1]
GT28
  BATHY1_LOCUS1610 (fragment) [CAL6308766.1]
GT29
  BATHY1_LOCUS7083 [CAL6440950.1]
  BATHY1_LOCUS4530 [CAL6380176.1]
GT32
  BATHY1_LOCUS414 [CAL6279970.1]
  BATHY1_LOCUS2417 [CAL6329550.1]
  BATHY1_LOCUS341 [CAL6277088.1]
GT33
  BATHY1_LOCUS2177 [CAL6323746.1]
GT34
  BATHY1_LOCUS187 [CAL6273318.1]
  BATHY1_LOCUS3529 [CAL6356497.1]
GT35
  BATHY1_LOCUS2636 [CAL6334899.1]
  BATHY1_LOCUS1439 (fragment) [CAL6304223.1]
GT47
  BATHY1_LOCUS4735 [CAL6385428.1]
  BATHY1_LOCUS2799 (fragment) [CAL6338973.1]
  BATHY1_LOCUS3326 (fragment) [CAL6351415.1]
  BATHY1_LOCUS1306 [CAL6301129.1]
GT48+GT48
  BATHY1_LOCUS3849 (fragment) [CAL6364220.1]
GT49
  BATHY1_LOCUS375 [CAL6277926.1]
GT50
  BATHY1_LOCUS6759 [CAL6434241.1]
GT64
  BATHY1_LOCUS2399 (fragment) [CAL6329166.1]
GT66
  BATHY1_LOCUS4395 (fragment) [CAL6377034.1]
GT71
  BATHY1_LOCUS2994 (fragment) [CAL6343697.1]
GT76
  BATHY1_LOCUS7118 [CAL6441720.1]
GT77
  BATHY1_LOCUS6221 [CAL6421449.1]
  BATHY1_LOCUS34 [CAL6269722.1]
  BATHY1_LOCUS4516 [CAL6379850.1]
  BATHY1_LOCUS3280 [CAL6350409.1]
  BATHY1_LOCUS1813 [CAL6315178.1]
  BATHY1_LOCUS6033 [CAL6416623.1]
GT77+GT77
  BATHY1_LOCUS5293 [CAL6398726.1]
GT95
  BATHY1_LOCUS6494 [CAL6427563.1]
  BATHY1_LOCUS6458 [CAL6426783.1]
  BATHY1_LOCUS5738 [CAL6409611.1]
  BATHY1_LOCUS1494 [CAL6305674.1]
  BATHY1_LOCUS3925 [CAL6365943.1]
GT96
  BATHY1_LOCUS6035 [CAL6416673.1]
  BATHY1_LOCUS3124 [CAL6346804.1]
GT116
  BATHY1_LOCUS5373 (fragment) [CAL6400611.1]
GTnc
  BATHY1_LOCUS6845 [CAL6436045.1]
  BATHY1_LOCUS4244 [CAL6373454.1]
  BATHY1_LOCUS2424 [CAL6329708.1]
  BATHY1_LOCUS7322 [CAL6445814.1]
  BATHY1_LOCUS1103 [CAL6296287.1]
  BATHY1_LOCUS5828 [CAL6411754.1]
  BATHY1_LOCUS6914 (fragment) [CAL6437429.1]
  BATHY1_LOCUS1430 [CAL6304007.1]
  BATHY1_LOCUS805 [CAL6289391.1]
  BATHY1_LOCUS2772 [CAL6338361.1]
  BATHY1_LOCUS2918 [CAL6341901.1]
  BATHY1_LOCUS3578 [CAL6357654.1]
  BATHY1_LOCUS3548 [CAL6356929.1]
  BATHY1_LOCUS7491 [CAL6447421.1]
  BATHY1_LOCUS1960 [CAL6318568.1]
  BATHY1_LOCUS5607 [CAL6406465.1]
  BATHY1_LOCUS3477 [CAL6355332.1]
  BATHY1_LOCUS2497 [CAL6331402.1]
  BATHY1_LOCUS5961 [CAL6414905.1]
  BATHY1_LOCUS5966 [CAL6415015.1]
  BATHY1_LOCUS5704 [CAL6408791.1]
  BATHY1_LOCUS3538 [CAL6356698.1]
  BATHY1_LOCUS860 [CAL6290568.1]
  BATHY1_LOCUS6227 [CAL6421594.1]
  BATHY1_LOCUS682 [CAL6286124.1]
  BATHY1_LOCUS4926 [CAL6389837.1]
  BATHY1_LOCUS5695 (fragment) [CAL6408545.1]
  BATHY1_LOCUS2166 [CAL6323482.1]
  BATHY1_LOCUS70 [CAL6270608.1]
  BATHY1_LOCUS505 [CAL6282016.1]
  BATHY1_LOCUS6053 (fragment) [CAL6417105.1]
  BATHY1_LOCUS614 [CAL6284608.1]
  BATHY1_LOCUS4422 (fragment) [CAL6377631.1]
  BATHY1_LOCUS6946 [CAL6438142.1]
  BATHY1_LOCUS4616 [CAL6382421.1]
  BATHY1_LOCUS4673 [CAL6383896.1]
  BATHY1_LOCUS7110 [CAL6441521.1]
  BATHY1_LOCUS3757 [CAL6362093.1]
  BATHY1_LOCUS2870 [CAL6340694.1]
  BATHY1_LOCUS7185 [CAL6443481.1]
  BATHY1_LOCUS35 [CAL6269753.1]
  BATHY1_LOCUS2431 [CAL6329875.1]
  BATHY1_LOCUS2450 [CAL6330326.1]
  BATHY1_LOCUS2238 (fragment) [CAL6325183.1]
  BATHY1_LOCUS3835 [CAL6363913.1]
  BATHY1_LOCUS3506 [CAL6355984.1]
  BATHY1_LOCUS2518 [CAL6332043.1]
  BATHY1_LOCUS2103 [CAL6322018.1]
  BATHY1_LOCUS2014 [CAL6319923.1]
  BATHY1_LOCUS2945 [CAL6342535.1]
  BATHY1_LOCUS1567 [CAL6307356.1]
  BATHY1_LOCUS1087 [CAL6295928.1]
  BATHY1_LOCUS7153 [CAL6442899.1]
  BATHY1_LOCUS7373 [CAL6446520.1]
  BATHY1_LOCUS4394 [CAL6377026.1]
  BATHY1_LOCUS2126 [CAL6322547.1]
  BATHY1_LOCUS6621 [CAL6430621.1]
  BATHY1_LOCUS6971 [CAL6438675.1]
  BATHY1_LOCUS2670 [CAL6335811.1]
  BATHY1_LOCUS4399 [CAL6377132.1]
  BATHY1_LOCUS4026 [CAL6368290.1]
  BATHY1_LOCUS4242 [CAL6373404.1]
  BATHY1_LOCUS3234 [CAL6349317.1]
  BATHY1_LOCUS429 [CAL6280197.1]
  BATHY1_LOCUS4064 [CAL6369370.1]
  BATHY1_LOCUS2225 [CAL6324870.1]
  BATHY1_LOCUS2707 (fragment) [CAL6336809.1]
  BATHY1_LOCUS7031 (fragment) [CAL6439911.1]
  BATHY1_LOCUS3714 [CAL6361055.1]
  BATHY1_LOCUS1674 (fragment) [CAL6310846.1]
  BATHY1_LOCUS361 [CAL6277587.1]
  BATHY1_LOCUS272 [CAL6275399.1]
  BATHY1_LOCUS2326 [CAL6327377.1]
  BATHY1_LOCUS211 (fragment) [CAL6273882.1]
  BATHY1_LOCUS3243 [CAL6349521.1]
  BATHY1_LOCUS3793 [CAL6362954.1]
  BATHY1_LOCUS6103 [CAL6418618.1]
  BATHY1_LOCUS3701 [CAL6360733.1]
  BATHY1_LOCUS7371 [CAL6446496.1]
  BATHY1_LOCUS2908 [CAL6341632.1]
  BATHY1_LOCUS5941 [CAL6414445.1]
  BATHY1_LOCUS2492 [CAL6331289.1]
  BATHY1_LOCUS911 [CAL6291756.1]
  BATHY1_LOCUS3939 [CAL6366259.1]
  BATHY1_LOCUS6853 [CAL6436200.1]
  BATHY1_LOCUS4564 [CAL6380950.1]
  BATHY1_LOCUS2681 (fragment) [CAL6336086.1]
  BATHY1_LOCUS5598 [CAL6405919.1]
  BATHY1_LOCUS4263 [CAL6373933.1]
  BATHY1_LOCUS646 [CAL6285345.1]
  BATHY1_LOCUS5891 [CAL6413279.1]
  BATHY1_LOCUS7374 [CAL6446532.1]
  BATHY1_LOCUS259 (fragment) [CAL6275068.1]
  BATHY1_LOCUS325 [CAL6276672.1]
  BATHY1_LOCUS3724 [CAL6361285.1]
GTnc+GT2
  BATHY1_LOCUS978 [CAL6293385.1]
  BATHY1_LOCUS103 [CAL6271390.1]
GTnc+GT41
  BATHY1_LOCUS2879 [CAL6340909.1]
CEnc
  BATHY1_LOCUS1020 [CAL6294322.1]
AA2
  BATHY1_LOCUS3476 (fragment) [CAL6355310.1]
  BATHY1_LOCUS7198 (fragment) [CAL6443762.1]
AAnc
  BATHY1_LOCUS3567 [CAL6357388.1]
CBM1+CBM1+CBM1+CBM1
  BATHY1_LOCUS3018 [CAL6344278.1]
CBM20
  BATHY1_LOCUS5269 [CAL6398169.1]
  BATHY1_LOCUS5154 [CAL6395454.1]
  BATHY1_LOCUS422 [CAL6280079.1]
CBM20+GH77
  BATHY1_LOCUS1266 (fragment) [CAL6300199.1]
CBM32
  BATHY1_LOCUS1473 [CAL6305042.1]
CBM41+CBM48+GH13
  BATHY1_LOCUS6792 [CAL6435041.1]
CBM45+CBM45
  BATHY1_LOCUS2464 [CAL6330640.1]
CBM48
  BATHY1_LOCUS6706 [CAL6433086.1]
  BATHY1_LOCUS596 [CAL6284147.1]
  BATHY1_LOCUS6259 [CAL6422376.1]
CBM48+GH13
  BATHY1_LOCUS2061 [CAL6321041.1]
  BATHY1_LOCUS5811 [CAL6411346.1]
  BATHY1_LOCUS6953 [CAL6438286.1]
  BATHY1_LOCUS912 [CAL6291780.1]
CBM50+CBM20
  BATHY1_LOCUS6751 [CAL6434086.1]
CBM53+CBM53+CBM53+GT5
  BATHY1_LOCUS2371 (fragment) [CAL6328539.1]
CBM53+CBM53+GT5
  BATHY1_LOCUS2129 [CAL6322619.1]
  BATHY1_LOCUS5415 [CAL6401566.1]
CBMnc+GT23
  BATHY1_LOCUS1579 [CAL6307627.1]